Biosynthesis of unsaturated fatty acids in Kosakonia radicincitans
Subsystem of 283686.18 (emmamglass/ProbioticsAndWomensHealth), a genome-scale metabolic model of Kosakonia radicincitans. It holds 3 reactions and 28 genes.
The model file names no subsystems; reactions are grouped by the subsystem or pathway that their identifiers have in BiGG, VMH, KEGG or MetaCyc, so a group may be only a fragment of its pathway.
Identifiers like krd:A3780_08795 are KEGG genes, often of other species, which seem to stand in for this genome's matching genes.

reaction | equation | compartment | EC | gene rule | PMID
rxn07573_c: rxn07573 | 3-Oxostearoyl-CoA + NADPH + H+ <=> 3-Hydroxystearoyl-CoA + NADP | cytosol | 1.1.1.- | krd:A3780_08795 or pgq:FK545_11495 or pbs:Plabr_3260 or palh:B1H58_03330 or pej:FYC62_11800 or coh:EAV92_18340 or krd:A3780_19200 or sof:NCTC11214_00598 or pbk:Back11_50220 or ilo:IL1340 or krd:A3780_01665 or krd:A3780_08335 or krd:A3780_19945 or dwd:DSCW_59070 or pib:BBD41_15300 or pla:Plav_0501 or tro:trd_A0087 or kor:AWR26_01350 or tam:Theam_0393 or panp:PSNIH2_14270 or kor:AWR26_18260 or nob:CW736_11850 or krd:A3780_03795 or tmc:LMI_1333 or dwd:DSCW_59060 or hye:AM218_04090 | -
rxn07725_c: rxn07725 | (6Z,9Z,12Z,15Z,18Z,21Z)-3-Hydroxytetracosahexa-6,9,12,15,18,21- enoyl-CoA <=> (2E,6Z,9Z,12Z,15Z,18Z,21Z)-Tetracosahepta-2,6,9,12,15,18,21-enoyl- CoA + H2O | cytosol | 4.2.1.- | krd:A3780_25810 or krd:A3780_16160 | -
rxn07741_c: rxn07741 | (6Z,9Z,12Z,15Z,18Z)-3-Hydroxytetracosapenta-6,9,12,15,18-enoyl-CoA <=> (2E,6Z,9Z,12Z,15Z,18Z)-Tetracosahexa-2,6,9,12,15,18-enoyl-CoA + H2O | cytosol | 4.2.1.- | krd:A3780_25810 or krd:A3780_16160 | -

Genes: krd:A3780_08795, pgq:FK545_11495, pbs:Plabr_3260, palh:B1H58_03330, pej:FYC62_11800, coh:EAV92_18340, krd:A3780_19200, sof:NCTC11214_00598, pbk:Back11_50220, ilo:IL1340, krd:A3780_01665, krd:A3780_08335, krd:A3780_19945, dwd:DSCW_59070, pib:BBD41_15300, pla:Plav_0501, tro:trd_A0087, kor:AWR26_01350, tam:Theam_0393, panp:PSNIH2_14270, kor:AWR26_18260, nob:CW736_11850, krd:A3780_03795, tmc:LMI_1333, dwd:DSCW_59060, hye:AM218_04090, krd:A3780_25810, krd:A3780_16160